Riboflavin biosynthesis in Trichuris trichiura

Class: Cofactor biosynthesis. Proteins placed by automatic annotation (unreviewed entries).

Sub-pathway: 2-hydroxy-3-oxobutyl phosphate from D-ribulose 5-phosphate
Step 1 of 1: 3,4-dihydroxy-2-butanone-4-phosphate synthase (EC 4.1.99.12). Genes: TTRE_0000861301 (A0A077ZKG8)
  D-ribulose 5-phosphate = (2S)-2-hydroxy-3-oxobutyl phosphate + formate + H(+) [RHEA:18457]
